TCA cycle in Pseudophaeobacter arcticus DSM 23566
Subsystem of EMBL GEMs Pseudophaeobacter arcticus DSM 23566, a genome-scale metabolic model of Pseudophaeobacter arcticus DSM 23566. It holds 3 reactions and 5 genes.
The model file names no subsystems; reactions are grouped by the subsystem or pathway that their identifiers have in BiGG, VMH, KEGG or MetaCyc, so a group may be only a fragment of its pathway.

1. Pyruvate carboxylase, EC 6.4.1.1
   ATP + Bicarbonate + Pyruvate → ADP + H+ + Oxaloacetate + Phosphate  (cytosol)
   Genes: WP_027239661.1

2. Pyruvate dehydrogenase (dihydrolipoamide dehydrogenase) reversible, EC 1.8.1.4
   NAD+ + Dihydrolipoamide → H+ + NADH + Lipoamide  (cytosol)
   Genes: WP_027240480.1 or WP_027241517.1 or WP_027241707.1

3. Oxoglutarate dehydrogenase (lipoamide), EC 1.2.4.2
   2-Oxoglutarate + H+ + Lipoamide ⇌ CO2 + S Succinyldihydrolipoamide  (cytosol)
   Genes: WP_027241513.1